7,8-dihydroneopterin triphosphate biosynthesis in Paraphaeosphaeria sporulosa

Class: Cofactor biosynthesis. Proteins placed by automatic annotation (unreviewed entries).

Other members. Genes: CC84DRAFT_1147457 (A0A177CAB0), CC84DRAFT_1090361 (A0A177CFN3)
